One subsystem of ecModel_batch_improved (Yeast-Species-GEMs, ec_Tetrapisispora_phaffii_GEM), a genome-scale metabolic model of Tetrapisispora phaffii: 132 reactions and 14 genes.

1. acetyl-CoA C-acyltransferase (palmitoyl-CoA), EC 2.3.1.16
   3-oxooctadecanoyl-CoA + CoA => acetyl-CoA + palmitoyl-CoA  (peroxisome)
   Genes: G8BT80_TETPH

2. acyl-CoA oxidase (hexadecanoyl-CoA), EC 1.3.3.6
   oxygen + palmitoyl-CoA => hexadec-2-enoyl-CoA + hydrogen peroxide  (peroxisome)
   Genes: G8BP25_TETPH

3. fatty-acid--CoA ligase (hexadecanoate) (reversible), EC 6.2.1.3
   AMP + diphosphate + palmitoyl-CoA => ATP + CoA + palmitate  (peroxisome)
   Genes: G8BRD4_TETPH

4. fatty-acid--CoA ligase (hexadecanoate), EC 6.2.1.3
   ATP + CoA + palmitate => AMP + diphosphate + palmitoyl-CoA  (peroxisome)
   Genes: G8BRD4_TETPH

5. acetyl-CoA C-acyltransferase (tetracosanoyl-CoA), EC 2.3.1.16
   3-oxohexacosanoyl-CoA + CoA => acetyl-CoA + tetracosanoyl-CoA  (peroxisome)
   Genes: G8BT80_TETPH

6. acyl-CoA oxidase (tetracosanoyl-CoA), EC 1.3.3.6
   oxygen + tetracosanoyl-CoA => hydrogen peroxide + trans-tetracos-2-enoyl-CoA  (peroxisome)
   Genes: G8BP25_TETPH

7. acetyl-CoA C-acyltransferase (myristoyl-CoA), EC 2.3.1.16
   3-oxopalmitoyl-CoA + CoA => acetyl-CoA + myristoyl-CoA  (peroxisome)
   Genes: G8BT80_TETPH

8. acyl-CoA oxidase (tetradecanoyl-CoA), EC 1.3.3.6
   myristoyl-CoA + oxygen => hydrogen peroxide + trans-tetradec-2-enoyl-CoA  (peroxisome)
   Genes: G8BP25_TETPH

9. fatty-acid--CoA ligase (tetradecanoate) (reversible), EC 6.2.1.3
   AMP + diphosphate + myristoyl-CoA => ATP + CoA + myristate  (peroxisome)
   Genes: G8BRD4_TETPH

10. fatty-acid--CoA ligase (tetradecanoate), EC 6.2.1.3
   ATP + CoA + myristate => AMP + diphosphate + myristoyl-CoA  (peroxisome)
   Genes: G8BRD4_TETPH

11. acetyl-CoA C-acyltransferase (lauroyl-CoA), EC 2.3.1.16
   3-oxotetradecanoyl-CoA + CoA => acetyl-CoA + lauroyl-CoA  (peroxisome)
   Genes: G8BT80_TETPH

12. acyl-CoA oxidase (dodecanoyl-CoA), EC 1.3.3.6
   lauroyl-CoA + oxygen => hydrogen peroxide + trans-dodec-2-enoyl-CoA  (peroxisome)
   Genes: G8BP25_TETPH

13. fatty-acid--CoA ligase (dodecanoate) (reversible), EC 6.2.1.3
   AMP + diphosphate + lauroyl-CoA => ATP + CoA + laurate  (peroxisome)
   Genes: G8BRD4_TETPH

14. fatty-acid--CoA ligase (dodecanoate), EC 6.2.1.3
   ATP + CoA + laurate => AMP + diphosphate + lauroyl-CoA  (peroxisome)
   Genes: G8BRD4_TETPH

15. acetyl-CoA C-acyltransferase (octanoyl-CoA), EC 2.3.1.16
   3-oxodecanoyl-CoA + CoA => acetyl-CoA + octanoyl-CoA  (peroxisome)
   Genes: G8BT80_TETPH

16. acyl-CoA oxidase (octanoyl-CoA), EC 1.3.3.6
   octanoyl-CoA + oxygen => hydrogen peroxide + trans-oct-2-enoyl-CoA  (peroxisome)
   Genes: G8BP25_TETPH

17. fatty-acid--CoA ligase (octanoate) (reversible), EC 6.2.1.3
   AMP + diphosphate + octanoyl-CoA => ATP + CoA + octanoate  (peroxisome)
   Genes: G8BRD4_TETPH

18. fatty-acid--CoA ligase (octanoate), EC 6.2.1.3
   ATP + CoA + octanoate => AMP + diphosphate + octanoyl-CoA  (peroxisome)
   Genes: G8BRD4_TETPH

19. acetyl-CoA C-acyltransferase (decanoyl-CoA), EC 2.3.1.16
   3-oxolauroyl-CoA + CoA => acetyl-CoA + decanoyl-CoA  (peroxisome)
   Genes: G8BT80_TETPH

20. acyl-CoA oxidase (decanoyl-CoA), EC 1.3.3.6
   decanoyl-CoA + oxygen => hydrogen peroxide + trans-dec-2-enoyl-CoA  (peroxisome)
   Genes: G8BP25_TETPH

21. fatty-acid--CoA ligase (decanoate) (reversible), EC 6.2.1.3
   AMP + decanoyl-CoA + diphosphate => ATP + CoA + decanoate  (peroxisome)
   Genes: G8BRD4_TETPH

22. fatty-acid--CoA ligase (decanoate), EC 6.2.1.3
   ATP + CoA + decanoate => AMP + decanoyl-CoA + diphosphate  (peroxisome)
   Genes: G8BRD4_TETPH

23. acyl-CoA oxidase (hexacosanoyl-CoA), EC 1.3.3.6
   hexacosanoyl-CoA + oxygen => hydrogen peroxide + trans-hexacos-2-enoyl-CoA  (peroxisome)
   Genes: G8BP25_TETPH

24. mitochondrial alcohol dehydrogenase, EC 1.1.1.1
   acetaldehyde + H+ + NADH => ethanol + NAD  (mitochondrion)
   Genes: G8BW83_TETPH or G8C0D3_TETPH

25. aldehyde dehydrogenase (2-methylbutanol, NAD), EC 1.1.1.1
   2-methylbutanal + H+ + NADH => 2-methylbutanol + NAD  (mitochondrion)
   Genes: G8BW83_TETPH or G8C0D3_TETPH

26. aldehyde dehydrogenase (2-phenylethanol, NAD), EC 1.1.1.1
   H+ + NADH + phenylacetaldehyde => 2-phenylethanol + NAD  (mitochondrion)
   Genes: G8BW83_TETPH or G8C0D3_TETPH

27. aldehyde dehydrogenase (acetylaldehyde, NAD), EC 1.2.1.5
   acetaldehyde + H2O + NAD => acetate + 2 H+ + NADH  (mitochondrion)
   Genes: G8C0X1_TETPH

28. aldehyde dehydrogenase (acetylaldehyde, NADP), EC 1.2.1.5
   acetaldehyde + H2O + NADP(+) => acetate + 2 H+ + NADPH  (mitochondrion)
   Genes: G8C0X1_TETPH

29. aldehyde dehydrogenase (indole-3-acetaldehyde, NAD), EC 1.2.1.5
   H2O + indol-3-ylacetaldehyde + NAD => 2 H+ + indole-3-acetate + NADH  (mitochondrion)
   Genes: G8C0X1_TETPH

30. aldehyde dehydrogenase (indole-3-acetaldehyde, NADP), EC 1.2.1.5
   H2O + indol-3-ylacetaldehyde + NADP(+) => 2 H+ + indole-3-acetate + NADPH  (mitochondrion)
   Genes: G8C0X1_TETPH

31. aldehyde dehydrogenase (isoamyl alcohol, NAD), EC 1.1.1.1
   3-methylbutanal + H+ + NADH => isoamylol + NAD  (mitochondrion)
   Genes: G8BW83_TETPH or G8C0D3_TETPH

32. aldehyde dehydrogenase (isobutyl alcohol, NAD), EC 1.1.1.1
   H+ + isobutyraldehyde + NADH => isobutanol + NAD  (mitochondrion)
   Genes: G8BW83_TETPH or G8C0D3_TETPH

33. aldehyde dehydrogenase (tryptophol, NAD), EC 1.1.1.1
   H+ + indol-3-ylacetaldehyde + NADH => NAD + tryptophol  (mitochondrion)
   Genes: G8BW83_TETPH or G8C0D3_TETPH

34. Aminobutyraldehyde dehydrogenase, EC 1.2.1.5
   4-aminobutanal + H2O + NAD => gamma-aminobutyrate + 2 H+ + NADH  (mitochondrion)
   Genes: G8C0X1_TETPH

35. N-formyltyrosine oxidase, EC 1.14.14.-
   H+ + 2 N-formyl-L-tyrosine + NADPH => N,N'-diformyldityrosine + NADP(+)  (cytoplasm)
   Genes: G8BTS5_TETPH and G8BTS4_TETPH

36. aldehyde dehydrogenase (acetaldehyde, NADP), EC 1.2.1.4
   acetaldehyde + H2O + NADP(+) => acetate + 2 H+ + NADPH  (cytoplasm)
   Genes: G8C0X1_TETPH

37. aldehyde dehydrogenase (indole-3-acetaldehyde, NADP), EC 1.2.1.4
   H2O + indol-3-ylacetaldehyde + NADP(+) => 2 H+ + indole-3-acetate + NADPH  (cytoplasm)
   Genes: G8C0X1_TETPH

38. phytoceramidase, EC 1.14.14.-
   cerotic acid + phytosphingosine => ceramide-2 (C26)  (endoplasmic reticulum)
   Genes: G8BTS5_TETPH

39. acetyl-CoA C-acyltransferase (acetyl-CoA), EC 2.3.1.16
   CoA + acetoacetyl-CoA => 2 acetyl-CoA  (peroxisome)
   Genes: G8BT80_TETPH

40. acetyl-CoA C-acyltransferase (butanoyl-CoA), EC 2.3.1.16
   CoA + 3-oxohexanoyl-CoA => acetyl-CoA + butanoyl-CoA  (peroxisome)
   Genes: G8BT80_TETPH

41. acyl-CoA oxidase (butanoyl-CoA), EC 1.3.3.6
   oxygen + butanoyl-CoA => hydrogen peroxide + but-2-enoyl-CoA  (peroxisome)
   Genes: G8BP25_TETPH

42. acetyl-CoA C-acyltransferase (hexanoyl-CoA), EC 2.3.1.16
   CoA + 3-oxooctanoyl-CoA => acetyl-CoA + hexanoyl-CoA  (peroxisome)
   Genes: G8BT80_TETPH

43. acyl-CoA oxidase (hexanoyl-CoA), EC 1.3.3.6
   oxygen + hexanoyl-CoA => hydrogen peroxide + trans-hex-2-enoyl-CoA  (peroxisome)
   Genes: G8BP25_TETPH

44. acetyl-CoA C-acyltransferase (stearoyl-CoA), EC 2.3.1.16
   CoA + 3-oxoicosanoyl-CoA => acetyl-CoA + stearoyl-CoA  (peroxisome)
   Genes: G8BT80_TETPH

45. acyl-CoA oxidase (octadecanoyl-CoA), EC 1.3.3.6
   oxygen + stearoyl-CoA => hydrogen peroxide + trans-octadec-2-enoyl-CoA  (peroxisome)
   Genes: G8BP25_TETPH

46. fatty-acid--CoA ligase (octadecanoate), peroxisome (reversible), EC 6.2.1.3
   AMP + diphosphate + stearoyl-CoA => ATP + CoA + stearate  (peroxisome)
   Genes: G8BRD4_TETPH

47. fatty-acid--CoA ligase (octadecanoate), peroxisome, EC 6.2.1.3
   ATP + CoA + stearate => AMP + diphosphate + stearoyl-CoA  (peroxisome)
   Genes: G8BRD4_TETPH

48. acetyl-CoA C-acyltransferase (icosanoyl-CoA), EC 2.3.1.16
   CoA + 3-oxodocosanoyl-CoA => acetyl-CoA + icosanoyl-CoA  (peroxisome)
   Genes: G8BT80_TETPH

49. acyl-CoA oxidase (icosanoyl-CoA), EC 1.3.3.6
   oxygen + icosanoyl-CoA => hydrogen peroxide + trans-icos-2-enoyl-CoA  (peroxisome)
   Genes: G8BP25_TETPH

50. acetyl-CoA C-acyltransferase (docosanoyl-CoA), EC 2.3.1.16
   CoA + 3-oxotetracosanoyl-CoA => acetyl-CoA + docosanoyl-CoA  (peroxisome)
   Genes: G8BT80_TETPH

51. acyl-CoA oxidase (docosanoyl-CoA), EC 1.3.3.6
   oxygen + docosanoyl-CoA => hydrogen peroxide + trans-docos-2-enoyl-CoA  (peroxisome)
   Genes: G8BP25_TETPH

52. acetyl-CoA C-acyltransferase (cis-tetradec-7-enoyl-CoA), EC 2.3.1.16
   CoA + 3-oxo-cis-hexadec-9-enoyl-CoA => acetyl-CoA + cis-tetradec-7-enoyl-CoA  (peroxisome)
   Genes: G8BT80_TETPH

53. acyl-CoA oxidase (cis-tetradec-7-enoyl-CoA), EC 1.3.3.6
   oxygen + cis-tetradec-7-enoyl-CoA => hydrogen peroxide + trans-2,cis-7-tetradecadienoyl-CoA  (peroxisome)
   Genes: G8BP25_TETPH

54. acetyl-CoA C-acyltransferase (cis-dodec-5-enoyl-CoA), EC 2.3.1.16
   CoA + 3-oxo-cis-tetradec-7-enoyl-CoA => acetyl-CoA + cis-dodec-5-enoyl-CoA  (peroxisome)
   Genes: G8BT80_TETPH

55. acyl-CoA oxidase (cis-dodec-5-enoyl-CoA), EC 1.3.3.6
   oxygen + cis-dodec-5-enoyl-CoA => hydrogen peroxide + trans-2,cis-5-dodecadienoyl-CoA  (peroxisome)
   Genes: G8BP25_TETPH

56. delta3,delta2-enoyl-CoA isomerase (trans-2,cis-5-dodecadienoyl-CoA), EC 5.3.3.8
   trans-2,cis-5-dodecadienoyl-CoA => trans-3,cis-5-dodecadienoyl-CoA  (peroxisome)
   Genes: G8BUF8_TETPH or G8BUG1_TETPH

57. acetyl-CoA C-acyltransferase (cis-dec-3-enoyl-CoA), EC 2.3.1.16
   CoA + 3-oxo-cis-dodec-5-enoyl-CoA => acetyl-CoA + cis-dec-3-enoyl-CoA  (peroxisome)
   Genes: G8BT80_TETPH

58. delta3,delta2-enoyl-CoA isomerase (cis-dec-3-enoyl-CoA), EC 5.3.3.8
   cis-dec-3-enoyl-CoA => trans-dec-2-enoyl-CoA  (peroxisome)
   Genes: G8BUF8_TETPH or G8BUG1_TETPH

59. acetyl-CoA C-acyltransferase (cis-hexadec-7-enoyl-CoA), EC 2.3.1.16
   CoA + 3-oxo-cis-octadec-9-enoyl-CoA => acetyl-CoA + cis-hexadec-7-enoyl-CoA  (peroxisome)
   Genes: G8BT80_TETPH

60. acyl-CoA oxidase (cis-hexadec-7-enoyl-CoA), EC 1.3.3.6
   oxygen + cis-hexadec-7-enoyl-CoA => hydrogen peroxide + trans-2,cis-7-hexadecadienoyl-CoA  (peroxisome)
   Genes: G8BP25_TETPH

61. acetyl-CoA C-acyltransferase (cis-tetradec-5-enoyl-CoA), EC 2.3.1.16
   CoA + 3-oxo-cis-hexadec-7-enoyl-CoA => acetyl-CoA + cis-tetradec-5-enoyl-CoA  (peroxisome)
   Genes: G8BT80_TETPH

62. acyl-CoA oxidase (cis-tetradec-5-enoyl-CoA), EC 1.3.3.6
   oxygen + cis-tetradec-5-enoyl-CoA => hydrogen peroxide + trans-2,cis-5-tetradecadienoyl-CoA  (peroxisome)
   Genes: G8BP25_TETPH

63. delta3,delta2-enoyl-CoA isomerase (trans-2,cis-5-tetradecadienoyl-CoA), EC 5.3.3.8
   trans-2,cis-5-tetradecadienoyl-CoA => trans-3,cis-5-tetradecadienoyl-CoA  (peroxisome)
   Genes: G8BUF8_TETPH or G8BUG1_TETPH

64. acetyl-CoA C-acyltransferase (cis-dodec-3-enoyl-CoA), EC 2.3.1.16
   CoA + 3-oxo-cis-tetradec-5-enoyl-CoA => acetyl-CoA + cis-dodec-3-enoyl-CoA  (peroxisome)
   Genes: G8BT80_TETPH

65. delta3,delta2-enoyl-CoA isomerase (cis-dodec-3-enoyl-CoA), EC 5.3.3.8
   cis-dodec-3-enoyl-CoA => trans-dodec-2-enoyl-CoA  (peroxisome)
   Genes: G8BUF8_TETPH or G8BUG1_TETPH

66. delta3,delta2-enoyl-CoA isomerase (trans-dodec-3-enoyl-CoA), EC 5.3.3.8
   trans-dodec-3-enoyl-CoA => trans-dodec-2-enoyl-CoA  (peroxisome)
   Genes: G8BUF8_TETPH or G8BUG1_TETPH

67. delta3,delta2-enoyl-CoA isomerase (trans-tetradec-3-enoyl-CoA), EC 5.3.3.8
   trans-tetradec-3-enoyl-CoA => trans-tetradec-2-enoyl-CoA  (peroxisome)
   Genes: G8BUF8_TETPH or G8BUG1_TETPH

68. aldehyde dehydrogenase (2-methylbutanol, NAD) (arm)
   2-methylbutanal + H+ + NADH => pmet_r_0166  (cytoplasm)
   Genes: G8BUJ2_TETPH or G8BW83_TETPH or G8C0D3_TETPH

69. aldehyde dehydrogenase (2-methylbutanol, NAD) (No1)
   pmet_r_0166 + 8.0515e-06 prot_G8BUJ2 => 2-methylbutanol + NAD  (cytoplasm)
   Genes: G8BUJ2_TETPH

70. aldehyde dehydrogenase (2-methylbutanol, NAD) (No2)
   pmet_r_0166 + 8.0515e-06 prot_G8BW83 => 2-methylbutanol + NAD  (cytoplasm)
   Genes: G8BW83_TETPH

71. aldehyde dehydrogenase (2-methylbutanol, NAD) (No3)
   pmet_r_0166 + 8.0515e-06 prot_G8C0D3 => 2-methylbutanol + NAD  (cytoplasm)
   Genes: G8C0D3_TETPH

72. aldehyde dehydrogenase (2-phenylethanol, NAD) (arm)
   H+ + NADH + phenylacetaldehyde => pmet_r_0169  (cytoplasm)
   Genes: G8BUJ2_TETPH or G8BW83_TETPH or G8C0D3_TETPH

73. aldehyde dehydrogenase (2-phenylethanol, NAD) (No1)
   8.0515e-06 prot_G8BUJ2 + pmet_r_0169 => 2-phenylethanol + NAD  (cytoplasm)
   Genes: G8BUJ2_TETPH

74. aldehyde dehydrogenase (2-phenylethanol, NAD) (No2)
   8.0515e-06 prot_G8BW83 + pmet_r_0169 => 2-phenylethanol + NAD  (cytoplasm)
   Genes: G8BW83_TETPH

75. aldehyde dehydrogenase (2-phenylethanol, NAD) (No3)
   8.0515e-06 prot_G8C0D3 + pmet_r_0169 => 2-phenylethanol + NAD  (cytoplasm)
   Genes: G8C0D3_TETPH

76. aldehyde dehydrogenase (isoamyl alcohol, NAD) (arm)
   3-methylbutanal + H+ + NADH => pmet_r_0179  (cytoplasm)
   Genes: G8BUJ2_TETPH or G8BW83_TETPH or G8C0D3_TETPH

77. aldehyde dehydrogenase (isoamyl alcohol, NAD) (No1)
   8.0515e-06 prot_G8BUJ2 + pmet_r_0179 => isoamylol + NAD  (cytoplasm)
   Genes: G8BUJ2_TETPH

78. aldehyde dehydrogenase (isoamyl alcohol, NAD) (No2)
   8.0515e-06 prot_G8BW83 + pmet_r_0179 => isoamylol + NAD  (cytoplasm)
   Genes: G8BW83_TETPH

79. aldehyde dehydrogenase (isoamyl alcohol, NAD) (No3)
   8.0515e-06 prot_G8C0D3 + pmet_r_0179 => isoamylol + NAD  (cytoplasm)
   Genes: G8C0D3_TETPH

80. aldehyde dehydrogenase (isobutyl alcohol, NAD) (arm)
   H+ + isobutyraldehyde + NADH => pmet_r_0182  (cytoplasm)
   Genes: G8BUJ2_TETPH or G8BW83_TETPH or G8C0D3_TETPH

81. aldehyde dehydrogenase (isobutyl alcohol, NAD) (No1)
   8.0515e-06 prot_G8BUJ2 + pmet_r_0182 => isobutanol + NAD  (cytoplasm)
   Genes: G8BUJ2_TETPH

82. aldehyde dehydrogenase (isobutyl alcohol, NAD) (No2)
   8.0515e-06 prot_G8BW83 + pmet_r_0182 => isobutanol + NAD  (cytoplasm)
   Genes: G8BW83_TETPH

83. aldehyde dehydrogenase (isobutyl alcohol, NAD) (No3)
   8.0515e-06 prot_G8C0D3 + pmet_r_0182 => isobutanol + NAD  (cytoplasm)
   Genes: G8C0D3_TETPH

84. aldehyde dehydrogenase (tryptophol, NAD) (arm)
   H+ + indol-3-ylacetaldehyde + NADH => pmet_r_0186  (cytoplasm)
   Genes: G8BUJ2_TETPH or G8BW83_TETPH or G8C0D3_TETPH

85. aldehyde dehydrogenase (tryptophol, NAD) (No1)
   8.0515e-06 prot_G8BUJ2 + pmet_r_0186 => NAD + tryptophol  (cytoplasm)
   Genes: G8BUJ2_TETPH

86. aldehyde dehydrogenase (tryptophol, NAD) (No2)
   8.0515e-06 prot_G8BW83 + pmet_r_0186 => NAD + tryptophol  (cytoplasm)
   Genes: G8BW83_TETPH

87. aldehyde dehydrogenase (tryptophol, NAD) (No3)
   8.0515e-06 prot_G8C0D3 + pmet_r_0186 => NAD + tryptophol  (cytoplasm)
   Genes: G8C0D3_TETPH

88. formaldehyde dehydrogenase (No1)
   formaldehyde + glutathione + NAD + 3.1458e-06 prot_G8BUJ2 => H+ + NADH + S-formylglutathione  (cytoplasm)
   Genes: G8BUJ2_TETPH

89. acetyl-CoA C-acetyltransferase, EC 2.3.1.9
   2 acetyl-CoA => acetoacetyl-CoA + CoA  (cytoplasm)
   Genes: G8BRG0_TETPH

90. acetyl-CoA C-acetyltransferase (reversible), EC 2.3.1.9
   acetoacetyl-CoA + CoA => 2 acetyl-CoA  (cytoplasm)
   Genes: G8BRG0_TETPH

91. acetyl-CoA C-acetyltransferase, EC 2.3.1.9
   2 acetyl-CoA => acetoacetyl-CoA + CoA  (mitochondrion)
   Genes: G8BRG0_TETPH

92. acetyl-CoA C-acetyltransferase (reversible), EC 2.3.1.9
   acetoacetyl-CoA + CoA => 2 acetyl-CoA  (mitochondrion)
   Genes: G8BRG0_TETPH

93. alcohol dehydrogenase (ethanol to acetaldehyde), EC 1.1.1.1
   ethanol + NAD => acetaldehyde + H+ + NADH  (cytoplasm)
   Genes: G8BW83_TETPH or G8C0D3_TETPH

94. alcohol dehydrogenase, (acetaldehyde to ethanol), EC 1.1.1.1
   acetaldehyde + H+ + NADH => ethanol + NAD  (cytoplasm)
   Genes: G8BW83_TETPH or G8C0D3_TETPH

95. fatty-acid--CoA ligase (dodecanoate), ER membrane, EC 6.2.1.3
   CoA + ATP + laurate => lauroyl-CoA + AMP + diphosphate  (endoplasmic reticulum membrane)
   Genes: G8BXD9_TETPH or G8BVL8_TETPH

96. fatty-acid--CoA ligase (dodecanoate), ER membrane (reversible), EC 6.2.1.3
   lauroyl-CoA + AMP + diphosphate => CoA + ATP + laurate  (endoplasmic reticulum membrane)
   Genes: G8BXD9_TETPH or G8BVL8_TETPH

97. fatty-acid--CoA ligase (tetradecanoate), ER membrane, EC 6.2.1.3
   CoA + ATP + myristate => myristoyl-CoA + AMP + diphosphate  (endoplasmic reticulum membrane)
   Genes: G8BXD9_TETPH or G8BVL8_TETPH

98. fatty-acid--CoA ligase (tetradecanoate), ER membrane (reversible), EC 6.2.1.3
   myristoyl-CoA + AMP + diphosphate => CoA + ATP + myristate  (endoplasmic reticulum membrane)
   Genes: G8BXD9_TETPH or G8BVL8_TETPH

99. fatty-acid--CoA ligase (hexadecanoate), ER membrane, EC 6.2.1.3
   CoA + ATP + palmitate => palmitoyl-CoA + AMP + diphosphate  (endoplasmic reticulum membrane)
   Genes: G8BXD9_TETPH or G8BVL8_TETPH

100. fatty-acid--CoA ligase (hexadecanoate), ER membrane (reversible), EC 6.2.1.3
   palmitoyl-CoA + AMP + diphosphate => CoA + ATP + palmitate  (endoplasmic reticulum membrane)
   Genes: G8BXD9_TETPH or G8BVL8_TETPH

101. fatty-acid--CoA ligase (hexadecenoate), ER membrane, EC 6.2.1.3
   CoA + ATP + palmitoleate => palmitoleoyl-CoA(4-) + AMP + diphosphate  (endoplasmic reticulum membrane)
   Genes: G8BXD9_TETPH or G8BVL8_TETPH

102. fatty-acid--CoA ligase (hexadecenoate), ER membrane (reversible), EC 6.2.1.3
   palmitoleoyl-CoA(4-) + AMP + diphosphate => CoA + ATP + palmitoleate  (endoplasmic reticulum membrane)
   Genes: G8BXD9_TETPH or G8BVL8_TETPH

103. fatty-acid--CoA ligase (octadecanoate), ER membrane, EC 6.2.1.3
   CoA + ATP + stearate => stearoyl-CoA + AMP + diphosphate  (endoplasmic reticulum membrane)
   Genes: G8BXD9_TETPH or G8BVL8_TETPH

104. fatty-acid--CoA ligase (octadecanoate), ER membrane (reversible), EC 6.2.1.3
   stearoyl-CoA + AMP + diphosphate => CoA + ATP + stearate  (endoplasmic reticulum membrane)
   Genes: G8BXD9_TETPH or G8BVL8_TETPH

105. fatty-acid--CoA ligase (octadecenoate), ER membrane, EC 6.2.1.3
   CoA + ATP + oleate => oleoyl-CoA + AMP + diphosphate  (endoplasmic reticulum membrane)
   Genes: G8BXD9_TETPH or G8BVL8_TETPH

106. fatty-acid--CoA ligase (octadecenoate), ER membrane (reversible), EC 6.2.1.3
   oleoyl-CoA + AMP + diphosphate => CoA + ATP + oleate  (endoplasmic reticulum membrane)
   Genes: G8BXD9_TETPH or G8BVL8_TETPH

107. fatty-acid--CoA ligase (dodecanoate), lipid particle, EC 6.2.1.3
   CoA + ATP + laurate => diphosphate + AMP + lauroyl-CoA  (lipid particle)
   Genes: G8BXD9_TETPH or G8BVL8_TETPH

108. fatty-acid--CoA ligase (dodecanoate), lipid particle (reversible), EC 6.2.1.3
   diphosphate + AMP + lauroyl-CoA => CoA + ATP + laurate  (lipid particle)
   Genes: G8BXD9_TETPH or G8BVL8_TETPH

109. fatty-acid--CoA ligase (tetradecanoate), lipid particle, EC 6.2.1.3
   CoA + ATP + myristate => diphosphate + AMP + myristoyl-CoA  (lipid particle)
   Genes: G8BXD9_TETPH or G8BVL8_TETPH

110. fatty-acid--CoA ligase (tetradecanoate), lipid particle (reversible), EC 6.2.1.3
   diphosphate + AMP + myristoyl-CoA => CoA + ATP + myristate  (lipid particle)
   Genes: G8BXD9_TETPH or G8BVL8_TETPH

111. fatty-acid--CoA ligase (hexadecanoate), lipid particle, EC 6.2.1.3
   CoA + ATP + palmitate => diphosphate + AMP + palmitoyl-CoA  (lipid particle)
   Genes: G8BXD9_TETPH or G8BVL8_TETPH

112. fatty-acid--CoA ligase (hexadecanoate), lipid particle (reversible), EC 6.2.1.3
   diphosphate + AMP + palmitoyl-CoA => CoA + ATP + palmitate  (lipid particle)
   Genes: G8BXD9_TETPH or G8BVL8_TETPH

113. fatty-acid--CoA ligase (hexadecenoate), lipid particle, EC 6.2.1.3
   CoA + ATP + palmitoleate => diphosphate + AMP + palmitoleoyl-CoA(4-)  (lipid particle)
   Genes: G8BXD9_TETPH or G8BVL8_TETPH

114. fatty-acid--CoA ligase (hexadecenoate), lipid particle (reversible), EC 6.2.1.3
   diphosphate + AMP + palmitoleoyl-CoA(4-) => CoA + ATP + palmitoleate  (lipid particle)
   Genes: G8BXD9_TETPH or G8BVL8_TETPH

115. fatty-acid--CoA ligase (octadecanoate), lipid particle, EC 6.2.1.3
   CoA + ATP + stearate => diphosphate + AMP + stearoyl-CoA  (lipid particle)
   Genes: G8BXD9_TETPH or G8BVL8_TETPH

116. fatty-acid--CoA ligase (octadecanoate), lipid particle (reversible), EC 6.2.1.3
   diphosphate + AMP + stearoyl-CoA => CoA + ATP + stearate  (lipid particle)
   Genes: G8BXD9_TETPH or G8BVL8_TETPH

117. fatty-acid--CoA ligase (octadecenoate), lipid particle, EC 6.2.1.3
   CoA + ATP + oleate => diphosphate + AMP + oleoyl-CoA  (lipid particle)
   Genes: G8BXD9_TETPH or G8BVL8_TETPH

118. fatty-acid--CoA ligase (octadecenoate), lipid particle (reversible), EC 6.2.1.3
   diphosphate + AMP + oleoyl-CoA => CoA + ATP + oleate  (lipid particle)
   Genes: G8BXD9_TETPH or G8BVL8_TETPH

119. fatty-acid--CoA ligase (hexadecenoate), peroxisome, EC 6.2.1.3
   ATP + CoA + palmitoleate => AMP + diphosphate + palmitoleoyl-CoA(4-)  (peroxisome)
   Genes: G8BRD4_TETPH

120. acyl-CoA oxidase (palmitoleoyl-CoA), EC 1.3.3.6
   oxygen + palmitoleoyl-CoA(4-) => hydrogen peroxide + trans-2,cis-9-hexadecadienoyl-CoA  (peroxisome)
   Genes: G8BP25_TETPH

121. fatty-acid--CoA ligase (hexadecenoate), peroxisome (reversible), EC 6.2.1.3
   AMP + diphosphate + palmitoleoyl-CoA(4-) => ATP + CoA + palmitoleate  (peroxisome)
   Genes: G8BRD4_TETPH

122. fatty-acid--CoA ligase (octadecenoate), peroxisome, EC 6.2.1.3
   ATP + CoA + oleate => AMP + diphosphate + oleoyl-CoA  (peroxisome)
   Genes: G8BRD4_TETPH

123. acyl-CoA oxidase (oleoyl-CoA), EC 1.3.3.6
   oleoyl-CoA + oxygen => hydrogen peroxide + trans-2,cis-9-octadecadienoyl-CoA  (peroxisome)
   Genes: G8BP25_TETPH

124. fatty-acid--CoA ligase (octadecenoate), peroxisome (reversible), EC 6.2.1.3
   AMP + diphosphate + oleoyl-CoA => ATP + CoA + oleate  (peroxisome)
   Genes: G8BRD4_TETPH

125. fatty-acid--CoA ligase (arachidate), cell envelope, EC 6.2.1.3
   ATP + CoA + arachidate => AMP + diphosphate + icosanoyl-CoA  (cell envelope)
   Genes: G8BXD9_TETPH or G8BVL8_TETPH

126. fatty-acid--CoA ligase (arachidate), cell envelope (reversible), EC 6.2.1.3
   AMP + diphosphate + icosanoyl-CoA => ATP + CoA + arachidate  (cell envelope)
   Genes: G8BXD9_TETPH or G8BVL8_TETPH

127. fatty-acid--CoA ligase (behenate), cell envelope, EC 6.2.1.3
   ATP + CoA + behenate => AMP + diphosphate + docosanoyl-CoA  (cell envelope)
   Genes: G8BXD9_TETPH or G8BVL8_TETPH

128. fatty-acid--CoA ligase (behenate), cell envelope (reversible), EC 6.2.1.3
   AMP + diphosphate + docosanoyl-CoA => ATP + CoA + behenate  (cell envelope)
   Genes: G8BXD9_TETPH or G8BVL8_TETPH

129. fatty-acid--CoA ligase (lignoceric acid), cell envelope, EC 6.2.1.3
   ATP + CoA + lignoceric acid => AMP + diphosphate + tetracosanoyl-CoA  (cell envelope)
   Genes: G8BXD9_TETPH or G8BVL8_TETPH

130. fatty-acid--CoA ligase (lignoceric acid), cell envelope (reversible), EC 6.2.1.3
   AMP + diphosphate + tetracosanoyl-CoA => ATP + CoA + lignoceric acid  (cell envelope)
   Genes: G8BXD9_TETPH or G8BVL8_TETPH

131. fatty-acid--CoA ligase (cerotic acid), cell envelope, EC 6.2.1.3
   ATP + CoA + cerotic acid => AMP + diphosphate + hexacosanoyl-CoA  (cell envelope)
   Genes: G8BXD9_TETPH or G8BVL8_TETPH

132. fatty-acid--CoA ligase (cerotic acid), cell envelope (reversible), EC 6.2.1.3
   AMP + diphosphate + hexacosanoyl-CoA => ATP + CoA + cerotic acid  (cell envelope)
   Genes: G8BXD9_TETPH or G8BVL8_TETPH

Genes: G8BT80_TETPH, G8BRG0_TETPH, G8BP25_TETPH, G8BW83_TETPH, G8C0D3_TETPH, G8C0X1_TETPH, G8BRD4_TETPH, G8BTS5_TETPH, G8BTS4_TETPH, G8BXD9_TETPH, G8BVL8_TETPH, G8BUF8_TETPH, G8BUG1_TETPH, G8BUJ2_TETPH

Subsystem: Fatty acid degradation